# Sec14l3
Organism: Rattus norvegicus (translated from human by orthology)
Evidence: text mining, prediction, high-throughput screens or automatic expansion of pathway diagrams; not curated as such by hand
Identifier: A0A8I6AWQ0

Text-mined or predicted regulation:
Transcription factors without a cited paper, each regulates transcription of Sec14l3: Esr1 [PAZAR, DoRothEA confidence D]